Tetrahydrofolylpolyglutamate biosynthesis in Pieris macdunnoughi

Class: Cofactor biosynthesis. Proteins placed by automatic annotation (unreviewed entries).

Member: tetrahydrofolate synthase (EC 6.3.2.17). Genes: PMACD_LOCUS5840 (A0A821R8Z6)
  (6S)-5,6,7,8-tetrahydrofolyl-(gamma-L-Glu)(n) + L-glutamate + ATP = (6S)-5,6,7,8-tetrahydrofolyl-(gamma-L-Glu)(n+1) + ADP + phosphate + H(+) [RHEA:10580]
